Paxip1
Organism: Rattus norvegicus (translated from human by orthology)
Evidence: text mining, prediction, high-throughput screens or automatic expansion of pathway diagrams; not curated as such by hand
Identifier: D3ZSX6

Text-mined or predicted regulation:
Transcription factors without a cited paper, each regulates transcription of Paxip1: A0A8I5ZMQ8, E2f4 [ARACNe-GTEx, PAZAR, DoRothEA confidence D]; A0A8I5ZPH2 [ReMap, DoRothEA confidence D]; Egr1, Fos, Foxa1, Tal1, Tfap2c [PAZAR, DoRothEA confidence D]; Gata3 [HOCOMOCO, PAZAR, DoRothEA confidence C]